TRNA-queuosine biosynthesis in Vibrio genomosp. F6 str. FF-238

Class: tRNA modification. Proteins placed by automatic annotation (unreviewed entries).

Member: preQ1 synthase (EC 1.7.1.13). Genes: queF (A130_12225, A0A1E5D5R0)
  7-aminomethyl-7-carbaguanine + 2 NADP(+) = 7-cyano-7-carbaguanine + 2 NADPH + 3 H(+) [RHEA:13409]
Member: tRNA-guanosine(34) preQ1 transglycosylase (EC 2.4.2.29). Genes: tgt (A130_05140, A0A1E5CY77)
  7-aminomethyl-7-carbaguanine + guanosine(34) in tRNA = 7-aminomethyl-7-carbaguanosine(34) in tRNA + guanine [RHEA:24104]
Member: S-adenosylmethionine:tRNA ribosyltransferase-isomerase (EC 2.4.99.17). Genes: queA (A130_05135, A0A1E5CZ48)
  7-aminomethyl-7-carbaguanosine(34) in tRNA + S-adenosyl-L-methionine = epoxyqueuosine(34) in tRNA + adenine + L-methionine + 2 H(+) [RHEA:32155]
Member: epoxyqueuosine reductase (EC 1.17.99.6). Genes: queG (A130_13470, A0A1E5D3Q2)
  epoxyqueuosine(34) in tRNA + AH2 = queuosine(34) in tRNA + A + H2O [RHEA:32159]
